Glycine biosynthesis in Mycolicibacterium arabiense

Class: Amino-acid biosynthesis. Proteins placed by automatic annotation (unreviewed entries).

Sub-pathway: glycine from L-serine
Step 1 of 1: glycine hydroxymethyltransferase (EC 2.1.2.1). Genes: glyA (MARA_54190, A0A7I7S6D1)
  (6R)-5,10-methylene-5,6,7,8-tetrahydrofolate + glycine + H2O = (6S)-5,6,7,8-tetrahydrofolate + L-serine [RHEA:15481]
